CDP-diacylglycerol biosynthesis in Gracilibacillus halophilus YIM-C55.5

Class: Phospholipid metabolism. Proteins placed by automatic annotation (unreviewed entries).

Sub-pathway: CDP-diacylglycerol from sn-glycerol 3-phosphate
Step 3 of 3: phosphatidate cytidylyltransferase (EC 2.7.7.41). Genes: J416_10321 (N4WTY3)
  a 1,2-diacyl-sn-glycero-3-phosphate + CTP + H(+) = a CDP-1,2-diacyl-sn-glycerol + diphosphate [RHEA:16229]
